Organism: Cellulomonas biazotea. Proteins placed by automatic annotation (unreviewed entries).

Sub-pathway: D-glyceraldehyde 3-phosphate and acetaldehyde from 2-deoxy-alpha-D-ribose 1-phosphate
Step 2 of 2: deoxyribose-phosphate aldolase (EC 4.1.2.4). Genes: deoC (CBZ_12230, A0A402DPW1)
  2-deoxy-D-ribose 5-phosphate = D-glyceraldehyde 3-phosphate + acetaldehyde [RHEA:12821]

Pathway: 2-deoxy-D-ribose 1-phosphate degradation (carbohydrate degradation) in Cellulomonas biazotea.
